Molybdopterin biosynthesis in Clostridium celatum DSM 1785

Class: Cofactor biosynthesis. Proteins placed by automatic annotation (unreviewed entries).

Member: molybdopterin molybdotransferase (EC 2.10.1.1). Genes: HMPREF0216_01976 (L1QFA3), HMPREF0216_01973 (L1QFI9)
  adenylyl-molybdopterin + molybdate = Mo-molybdopterin + AMP + H(+) [RHEA:35047]
Member: GTP 3',8-cyclase (EC 4.1.99.22). Genes: moaA (HMPREF0216_01971, L1QFA0)
  GTP + AH2 + S-adenosyl-L-methionine = (8S)-3',8-cyclo-7,8-dihydroguanosine 5'-triphosphate + 5'-deoxyadenosine + L-methionine + A + H(+) [RHEA:49576]
Member: cyclic pyranopterin monophosphate synthase (EC 4.6.1.17). Genes: moaC (HMPREF0216_01972, L1QEI0)
  (8S)-3',8-cyclo-7,8-dihydroguanosine 5'-triphosphate = cyclic pyranopterin phosphate + diphosphate [RHEA:49580]
